MapMan bin: Solute transport > porins > outer membrane porin (OEP23)
Species: Helianthus annuus
Database: MapMan bin assignment (PLAZA 5.0)
Identifier: 24.4.3
Parent bin: Solute transport > porins

Genes assigned to this bin (1):
- HanXRQChr07g0192541
